# RNA processing > RNA homeostasis > mRNA deadenylation-dependent decay > mRNA decapping complex

Organism: Spirodela polyrhiza
Source: MapMan bin assignment (MapMan store resource 545)

RNA processing > RNA homeostasis > mRNA deadenylation-dependent decay > mRNA decapping complex > regulatory component DCP1 (2):
spipo25g0014200, spipo10g0056000

RNA processing > RNA homeostasis > mRNA deadenylation-dependent decay > mRNA decapping complex > hydrolase component DCP2 (1):
- spipo1g0003000

RNA processing > RNA homeostasis > mRNA deadenylation-dependent decay > mRNA decapping complex > scaffold component VCS (1):
- spipo12g0021000

Identifier: 16.4.3.2
Parent bin: RNA processing > RNA homeostasis > mRNA deadenylation-dependent decay
Child terms with annotated genes: RNA processing > RNA homeostasis > mRNA deadenylation-dependent decay > mRNA decapping complex > regulatory component DCP1 (2); RNA processing > RNA homeostasis > mRNA deadenylation-dependent decay > mRNA decapping complex > hydrolase component DCP2 (1); RNA processing > RNA homeostasis > mRNA deadenylation-dependent decay > mRNA decapping complex > scaffold component VCS (1)
